# Cytoskeleton organisation > microtubular network > microtubule Tubulin heterodimer formation > gamma-Tubulin Ring Complex (gamma-TuRC) > component GCP5

Organism: Durio zibethinus
Source: MapMan bin assignment (PLAZA 5.0)

Genes assigned to this bin (1):
- Duzib114G0971

Identifier: 20.1.2.1.5
Parent bin: Cytoskeleton organisation > microtubular network > microtubule Tubulin heterodimer formation > gamma-Tubulin Ring Complex (gamma-TuRC)
